MapMan bin: Lipid metabolism > lipid degradation > phospholipase activities > phospholipase D activities > phospholipase D (PLD-delta)
Species: Oryza sativa Kitaake
Database: MapMan bin assignment (PLAZA 5.0)
Identifier: 5.7.2.4.3
Parent bin: Lipid metabolism > lipid degradation > phospholipase activities > phospholipase D activities

Genes assigned to this bin (3):
- OsKitaake03g408400
- OsKitaake07g094900
- OsKitaake09g183500
